# Cell cycle organisation > DNA replication > initiation

Organism: Anthoceros agrestis
Source: MapMan bin assignment (PLAZA 5.0)

Cell cycle organisation > DNA replication > initiation > auxiliary factor (CDC45) (1):
AagrBONN_evm.TU.Sc2ySwM_117.731

Cell cycle organisation > DNA replication > initiation > MCM8-9 auxiliary complex (2):
- AagrBONN_evm.TU.Sc2ySwM_362.2816
- AagrBONN_evm.TU.Sc2ySwM_228.3455

Cell cycle organisation > DNA replication > initiation > CDC45-recruitment factor (MCM10) (1):
AagrBONN_evm.TU.Sc2ySwM_362.2501

Cell cycle organisation > DNA replication > initiation > replicated DNA checkpoint protein (TopBP1) (1):
AagrBONN_evm.TU.Sc2ySwM_368.2357

Cell cycle organisation > DNA replication > initiation > GINS DNA replication fork maintenance complex (7):
AagrBONN_evm.TU.Sc2ySwM_117.2288, AagrBONN_evm.TU.Sc2ySwM_344.737, AagrBONN_evm.TU.Sc2ySwM_344.729, AagrBONN_evm.TU.Sc2ySwM_368.872, AagrBONN_evm.TU.Sc2ySwM_368.230, AagrBONN_evm.TU.Sc2ySwM_228.5247, AagrBONN_evm.TU.Sc2ySwM_228.2917

Identifier: 13.2.2
Parent bin: Cell cycle organisation > DNA replication
Child terms with annotated genes: Cell cycle organisation > DNA replication > initiation > auxiliary factor (CDC45) (1); Cell cycle organisation > DNA replication > initiation > MCM8-9 auxiliary complex (2); Cell cycle organisation > DNA replication > initiation > CDC45-recruitment factor (MCM10) (1); Cell cycle organisation > DNA replication > initiation > replicated DNA checkpoint protein (TopBP1) (1); Cell cycle organisation > DNA replication > initiation > GINS DNA replication fork maintenance complex (7)
